L-isoleucine biosynthesis in Pedococcus dokdonensis

Class: Amino-acid biosynthesis. Proteins placed by automatic annotation (unreviewed entries).

Sub-pathway: 2-oxobutanoate from pyruvate
Step 1 of 3: (R)-citramalate synthase (EC 2.3.3.21). Genes: SAMN04489867_0333 (A0A1H0LLI7)
  pyruvate + acetyl-CoA + H2O = (3R)-citramalate + CoA + H(+) [RHEA:19045]

Sub-pathway: L-isoleucine from 2-oxobutanoate
Step 1 of 4: acetolactate synthase (EC 2.2.1.6). Genes: SAMN04489867_0317 (A0A1H0LJS2), SAMN04489867_0318 (A0A1H0LJW8)
  2 pyruvate + H(+) = (2S)-2-acetolactate + CO2 [RHEA:25249]
Step 2 of 4: ketol-acid reductoisomerase (NADP(+)) (EC 1.1.1.86); ketol-acid reductoisomerase [NAD(P)(+)] (EC 1.1.1.383). Genes: ilvC (SAMN04489867_0319, A0A1H0LK97)
  (2R)-2,3-dihydroxy-3-methylbutanoate + NADP(+) = (2S)-2-acetolactate + NADPH + H(+) [RHEA:22068]
  (2R,3R)-2,3-dihydroxy-3-methylpentanoate + NADP(+) = (S)-2-ethyl-2-hydroxy-3-oxobutanoate + NADPH + H(+) [RHEA:13493]
Step 4 of 4: branched-chain-amino-acid transaminase (EC 2.6.1.42). Genes: SAMN04489867_0324 (A0A1H0LL40)
  L-valine + 2-oxoglutarate = 3-methyl-2-oxobutanoate + L-glutamate [RHEA:24813]
  L-leucine + 2-oxoglutarate = 4-methyl-2-oxopentanoate + L-glutamate [RHEA:18321]
  L-isoleucine + 2-oxoglutarate = (S)-3-methyl-2-oxopentanoate + L-glutamate [RHEA:24801]
